Organism: Lotus japonicus
Source: MapMan bin assignment (MapMan store resource 543)

Genes assigned to this bin (1):
- lotjagi6g1v0362400

MapMan bin: RNA processing > RNA modification > snRNA maturation > DSP snRNA processing complex > nuclease component CPSF73-I
Identifier: 16.2.3.1.5
Parent bin: RNA processing > RNA modification > snRNA maturation > DSP snRNA processing complex
